Predicted complex ABCC1-ACSL4-AGPAT2-AMFR and others
Organism: Homo sapiens
Complex Portal accession: CPX-22916

Components:
1. SCD (Stearoyl-CoA desaturase, UniProt O00767)
2. EI24 (Etoposide-induced protein 2.4 homolog, UniProt O14681)
3. SCAMP3 (Secretory carrier-associated membrane protein 3, UniProt O14828)
4. AGPAT2 (1-acyl-sn-glycerol-3-phosphate acyltransferase beta, UniProt O15120)
5. SCAMP2 (Secretory carrier-associated membrane protein 2, UniProt O15127)
6. SURF4 (Surfeit locus protein 4, UniProt O15260)
7. TM9SF1 (Transmembrane 9 superfamily member 1, UniProt O15321)
8. ACSL4 (Long-chain-fatty-acid--CoA ligase 4, UniProt O60488)
9. ATP5PD (ATP synthase peripheral stalk subunit d, mitochondrial, UniProt O75947)
10. ATP5MG (ATP synthase F(0) complex subunit g, mitochondrial, UniProt O75964)
11. PIGN (GPI ethanolamine phosphate transferase 1, UniProt O95427)
12. CDS2 (Phosphatidate cytidylyltransferase 2, UniProt O95674)
13. STARD3NL (STARD3 N-terminal-like protein, UniProt O95772)
14. RPN2 (Dolichyl-diphosphooligosaccharide--protein glycosyltransferase subunit 2, UniProt P04844)
15. ATP2A2 (Sarcoplasmic/endoplasmic reticulum calcium ATPase 2, UniProt P16615)
16. UQCRC2 (Cytochrome b-c1 complex subunit 2, mitochondrial, UniProt P22695)
17. KDELR1 (ER lumen protein-retaining receptor 1, UniProt P24390)
18. ATP5PB (ATP synthase peripheral stalk subunit b, mitochondrial, UniProt P24539)
19. SLC7A1 (High affinity cationic amino acid transporter 1, UniProt P30825)
20. ABCC1 (ATP-binding cassette sub-family C member 1, UniProt P33527)
21. STT3A (Dolichyl-diphosphooligosaccharide--protein glycosyltransferase subunit STT3A, UniProt P46977)
22. PTDSS1 (Phosphatidylserine synthase 1, UniProt P48651)
23. ATP5MF (ATP synthase F(0) complex subunit f, mitochondrial, UniProt P56134)
24. TMEM33 (Transmembrane protein 33, UniProt P57088)
25. UBE2G2 (Ubiquitin-conjugating enzyme E2 G2, UniProt P60604)
26. SEC61A1 (Protein transport protein Sec61 subunit alpha isoform 1, UniProt P61619)
27. OXA1L (Mitochondrial inner membrane protein OXA1L, UniProt Q15070)
28. UBE3C (Ubiquitin-protein ligase E3C, UniProt Q15386)
29. DHCR24 (Delta(24)-sterol reductase, UniProt Q15392)
30. TRAM1 (Translocating chain-associated membrane protein 1, UniProt Q15629)
31. GPAT3 (Glycerol-3-phosphate acyltransferase 3, UniProt Q53EU6)
32. WLS (Protein wntless homolog, UniProt Q5T9L3)
33. SLC61A1 (Solute carrier family 61 member 1, UniProt Q6N075)
34. VKORC1L1 (Vitamin K epoxide reductase complex subunit 1-like protein 1, UniProt Q8N0U8)
35. SLC30A7 (Zinc transporter 7, UniProt Q8NEW0)
36. LPCAT1 (Lysophosphatidylcholine acyltransferase 1, UniProt Q8NF37)
37. HM13 (Signal peptide peptidase, UniProt Q8TCT9)
38. THEM6 (Protein THEM6, UniProt Q8WUY1)
39. LPGAT1 (Acyl-CoA:lysophosphatidylglycerol acyltransferase 1, UniProt Q92604)
40. TNPO1 (Transportin-1, UniProt Q92973)
41. SLC67A1 (Solute carrier family 67 member A1, UniProt Q96BI1)
42. CERS2 (Ceramide synthase 2, UniProt Q96G23)
43. CHP1 (Calcineurin B homologous protein 1, UniProt Q99653)
44. SIGMAR1 (Sigma non-opioid intracellular receptor 1, UniProt Q99720)
45. PGAP4 (GPI-N-acetylgalactosamine transferase PGAP4, UniProt Q9BRR3)
46. TMEM70 (Transmembrane protein 70, mitochondrial, UniProt Q9BUB7)
47. PTDSS2 (Phosphatidylserine synthase 2, UniProt Q9BVG9)
48. FANCD2 (Fanconi anemia group D2 protein, UniProt Q9BXW9)
49. YIPF3 (Protein YIPF3, UniProt Q9GZM5)
50. DERL2 (Derlin-2, UniProt Q9GZP9)
51. TMEM126A (Transmembrane protein 126A, UniProt Q9H061)
52. SLC38A1 (Sodium-coupled neutral amino acid symporter 1, UniProt Q9H2H9)
53. HEATR1 (HEAT repeat-containing protein 1, UniProt Q9H583)
54. ATP13A3 (Polyamine-transporting ATPase 13A3, UniProt Q9H7F0)
55. TM9SF3 (Transmembrane 9 superfamily member 3, UniProt Q9HD45)
56. CLN6 (Ceroid-lipofuscinosis neuronal protein 6, UniProt Q9NWW5)
57. TMEM161A (Transmembrane protein 161A, UniProt Q9NX61)
58. HACD3 (Very-long-chain (3R)-3-hydroxyacyl-CoA dehydratase 3, UniProt Q9P035)
59. DHCR7 (7-dehydrocholesterol reductase, UniProt Q9UBM7)
60. AMFR (E3 ubiquitin-protein ligase AMFR, UniProt Q9UKV5)
61. TMCO1 (Calcium load-activated calcium channel, UniProt Q9UM00)
62. TELO2 (Telomere length regulation protein TEL2 homolog, UniProt Q9Y4R8)
63. TMEM184B (Transmembrane protein 184B, UniProt Q9Y519)
64. AUP1 (Lipid droplet-regulating VLDL assembly factor AUP1, UniProt Q9Y679)
65. CEPT1 (Choline/ethanolaminephosphotransferase 1, UniProt Q9Y6K0)

hu.MAP: huMAP3_06247.1
Evidence: machine learning method evidence used in automatic assertion (ECO:0008004)